# Protein homeostasis > ubiquitin-proteasome system > ubiquitin-fold protein conjugation > Cullin-based ubiquitylation complexes > SKP1-CUL1-FBX (SCF) E3 ubiquitin ligase complexes > adaptor protein exchange factor (CAND1)

Organism: Tarenaya hassleriana
Source: MapMan bin assignment (PLAZA 5.0)

Genes assigned to this bin (2):
- THA.LOC104805135
- THA.LOC104801780

Identifier: 19.2.2.8.1.5
Parent bin: Protein homeostasis > ubiquitin-proteasome system > ubiquitin-fold protein conjugation > Cullin-based ubiquitylation complexes > SKP1-CUL1-FBX (SCF) E3 ubiquitin ligase complexes
